EMBL GEMs Paracoccus denitrificans PD1222: Oxidative Phosphorylation
Organism: Paracoccus denitrificans PD1222
33 reactions and 41 genes.
The model file names no subsystems; reactions are grouped by the subsystem or pathway that their identifiers have in BiGG, VMH, KEGG or MetaCyc, so a group may be only a fragment of its pathway.

1. Cytochrome oxidase bd (ubiquinol-8: 2 protons) (periplasm)
   2 H+ [cytosol] + 0.5 O2 [cytosol] + Ubiquinol-8 [cytosol] -> H2O [cytosol] + Ubiquinone-8 [cytosol] + 2 H+ [periplasm]
   Genes: EO213_RS20415 and cydB

2. Cytochrome oxidase bo3 (ubiquinol-8: 2.5 protons)
   2.5 H+ [cytosol] + 0.5 O2 [cytosol] + Ubiquinol-8 [cytosol] -> H2O [cytosol] + Ubiquinone-8 [cytosol] + 2.5 H+ [extracellular space]
   Genes: cyoD and cyoC and cyoB and cyoA

3. Cytochrome oxidase bo3 (ubiquinol-8: 4 protons) (periplasm)
   4 H+ [cytosol] + 0.5 O2 [cytosol] + Ubiquinol-8 [cytosol] -> H2O [cytosol] + Ubiquinone-8 [cytosol] + 4 H+ [periplasm]
   Genes: cyoD and cyoC and cyoB and cyoA

4. Formate dehydrogenase (quinone-8: 2 protons), EC 1.2.2.1
   Formate [cytosol] + 3 H+ [cytosol] + Ubiquinone-8 [cytosol] -> CO2 [cytosol] + Ubiquinol-8 [cytosol] + 2 H+ [extracellular space]
   Genes: EO213_RS07855 and fdxH and WP_081465050.1

5. Formate dehydrogenase (quinone-8) (periplasm)
   2 H+ [cytosol] + Ubiquinone-8 [cytosol] + Formate [periplasm] -> Ubiquinol-8 [cytosol] + CO2 [periplasm] + H+ [periplasm]
   Genes: (EO213_RS07855 and fdxH) or (EO213_RS07855 and WP_081465050.1) or (EO213_RS07855 and fdxH and WP_081465050.1)

6. Formate dehydrogenase (quinone-8) (periplasm), EC 1.2.2.1
   2 H+ [cytosol] + Ubiquinone-8 [cytosol] + Formate [periplasm] -> CO2 [cytosol] + Ubiquinol-8 [cytosol] + H+ [periplasm]
   Genes: EO213_RS07855 and fdxH and WP_081465050.1

7. Glycerol-3-phosphate dehydrogenase (ubiquinone-8)
   Glycerol 3-phosphate + Ubiquinone-8 -> Dihydroxyacetone phosphate + Ubiquinol-8  (cytosol)
   Genes: glpD

8. Glucose dehydrogenase (ubiquinone-8 as acceptor) (periplasm)
   Ubiquinone-8 [cytosol] + D-Glucose [periplasm] + H2O [periplasm] -> Ubiquinol-8 [cytosol] + D-Gluconate [periplasm] + H+ [periplasm]
   Genes: EO213_RS03350 or EO213_RS07260 or EO213_RS25850

9. Hydrogenase (ubiquinone-8: 2 protons)
   2 H+ [cytosol] + H2 [cytosol] + Ubiquinone-8 [cytosol] -> Ubiquinol-8 [cytosol] + 2 H+ [extracellular space]
   Genes: EO213_RS15785 and EO213_RS15790 and cybH

10. Hydrogenase (ubiquinone-8: 2 protons) (periplasm)
   2 H+ [cytosol] + H2 [cytosol] + Ubiquinone-8 [cytosol] -> Ubiquinol-8 [cytosol] + 2 H+ [periplasm]
   Genes: EO213_RS15785 and EO213_RS15790 and cybH

11. Hydrogenase (Demethylmenaquinone-8: 2 protons), EC 1.18.99.1
   2-Demethylmenaquinone 8 [cytosol] + 2 H+ [cytosol] + H2 [cytosol] -> 2-Demethylmenaquinol 8 [cytosol] + 2 H+ [extracellular space]
   Genes: EO213_RS15785 and EO213_RS15790 and cybH

12. Hydrogenase (Demethylmenaquinone-8: 2 protons) (periplasm), EC 1.18.99.1
   2-Demethylmenaquinone 8 [cytosol] + 2 H+ [cytosol] + H2 [cytosol] -> 2-Demethylmenaquinol 8 [cytosol] + 2 H+ [periplasm]
   Genes: EO213_RS15785 and EO213_RS15790 and cybH

13. D-lactate dehydrogenase
   D-Lactate + Ubiquinone-8 -> Pyruvate + Ubiquinol-8  (cytosol)
   Genes: dld

14. L-Lactate dehydrogenase (ubiquinone), EC 1.1.2.3
   L-Lactate + Ubiquinone-8 -> Pyruvate + Ubiquinol-8  (cytosol)
   Genes: EO213_RS20755 or EO213_RS23575 or (EO213_RS14900 and EO213_RS14905 and EO213_RS14910)

15. NAD transhydrogenase, EC 1.6.1.3
   Nicotinamide adenine dinucleotide + Nicotinamide adenine dinucleotide phosphate - reduced -> Nicotinamide adenine dinucleotide - reduced + Nicotinamide adenine dinucleotide phosphate  (cytosol)
   Genes: EO213_RS20605 and EO213_RS20610

16. Nitrate reductase (Ubiquinol-8)
   2 H+ [cytosol] + Nitrate [cytosol] + Ubiquinol-8 [cytosol] -> H2O [cytosol] + Nitrite [cytosol] + Ubiquinone-8 [cytosol] + 2 H+ [extracellular space]
   Genes: narI and narJ and narH and EO213_RS21565

17. Nitrite Reductase (NADH), EC 1.7.1.4
   5 H+ + 3 Nicotinamide adenine dinucleotide - reduced + Nitrite -> 2 H2O + 3 Nicotinamide adenine dinucleotide + Ammonium  (cytosol)
   Genes: nirD and nirB

18. Nitrate reductase (Ubiquinol-8) (periplasm)
   2 H+ [cytosol] + Nitrate [cytosol] + Ubiquinol-8 [cytosol] -> H2O [cytosol] + Nitrite [cytosol] + Ubiquinone-8 [cytosol] + 2 H+ [periplasm]
   Genes: narI and narJ and narH and EO213_RS21565

19. QRr
   H+ + Nicotinamide adenine dinucleotide phosphate - reduced + Ubiquinone -> Nicotinamide adenine dinucleotide phosphate + Ubiquinol  (cytosol)
   Genes: EO213_RS05020

20. NAD(P) transhydrogenase, EC 1.6.1.1
   Nicotinamide adenine dinucleotide - reduced [cytosol] + Nicotinamide adenine dinucleotide phosphate [cytosol] + 2 H+ [extracellular space] -> 2 H+ [cytosol] + Nicotinamide adenine dinucleotide [cytosol] + Nicotinamide adenine dinucleotide phosphate - reduced [cytosol]
   Genes: EO213_RS20605 and EO213_RS20610

21. NAD(P) transhydrogenase (periplasm), EC 1.6.1.1
   Nicotinamide adenine dinucleotide - reduced [cytosol] + Nicotinamide adenine dinucleotide phosphate [cytosol] + 2 H+ [periplasm] -> 2 H+ [cytosol] + Nicotinamide adenine dinucleotide [cytosol] + Nicotinamide adenine dinucleotide phosphate - reduced [cytosol]
   Genes: EO213_RS20605 and EO213_RS20610

22. Thioredoxin reductase (NADPH), EC 1.8.1.9
   H+ + Nicotinamide adenine dinucleotide phosphate - reduced + Oxidized thioredoxin -> Nicotinamide adenine dinucleotide phosphate + Reduced thioredoxin  (cytosol)
   Genes: trxB or EO213_RS05520 or EO213_RS15895 or EO213_RS03775 or (trxB and EO213_RS05520) or (trxB and trxA)

23. CYO1a
   2 H+ [cytosol] + 2 Ferricytochrome c [cytosol] + Ubiquinol [cytosol] -> 2 H+ [extracellular space] + 2 Ferrocytochrome c C42H53FeN8O6S2 [cytosol] + Ubiquinone [cytosol]

24. CYO1b
   0.5 O2 + 2 Ferrocytochrome c C42H53FeN8O6S2 -> H2O + 2 Ferricytochrome c  (cytosol)
   Genes: ctaD and EO213_RS21970 and EO213_RS21975 and coxB

25. Formate Dehydrogenase (menaquinone-8: 2 protons), EC 1.2.2.1
   Formate [cytosol] + 3 H+ [cytosol] + Menaquinone 8 [cytosol] -> CO2 [cytosol] + Menaquinol 8 [cytosol] + 2 H+ [extracellular space]
   Genes: EO213_RS07855 and fdxH and WP_081465050.1

26. Nitrate reductase (Menaquinol-8)
   2 H+ [cytosol] + Menaquinol 8 [cytosol] + Nitrate [cytosol] -> H2O [cytosol] + Menaquinone 8 [cytosol] + Nitrite [cytosol] + 2 H+ [extracellular space]
   Genes: narI and narJ and narH and EO213_RS21565

27. Formate Dehydrogenase (menaquinone-8) (periplasm)
   2 H+ [cytosol] + Menaquinone 8 [cytosol] + Formate [periplasm] -> Menaquinol 8 [cytosol] + CO2 [periplasm] + H+ [periplasm]
   Genes: (EO213_RS07855 and fdxH) or (EO213_RS07855 and fdxH and WP_081465050.1)

28. Nitrate reductase (Menaquinol-8) (periplasm)
   2 H+ [cytosol] + Menaquinol 8 [cytosol] + Nitrate [cytosol] -> H2O [cytosol] + Menaquinone 8 [cytosol] + Nitrite [cytosol] + 2 H+ [periplasm]
   Genes: narI and narJ and narH and EO213_RS21565

29. Formate Dehydrogenase (menaquinone-8) (periplasm), EC 1.2.2.1
   2 H+ [cytosol] + Menaquinone 8 [cytosol] + Formate [periplasm] -> CO2 [cytosol] + Menaquinol 8 [cytosol] + H+ [periplasm]
   Genes: EO213_RS07855 and fdxH and WP_081465050.1

30. Hydrogenase (menaquinone8: 2 protons) (periplasm)
   2 H+ [cytosol] + H2 [cytosol] + Menaquinone 8 [cytosol] -> Menaquinol 8 [cytosol] + 2 H+ [periplasm]
   Genes: EO213_RS15785 and EO213_RS15790 and cybH

31. L-Lactate dehydrogenase (menaquinone), EC 1.1.2.3
   L-Lactate + Menaquinone 8 -> Menaquinol 8 + Pyruvate  (cytosol)
   Genes: EO213_RS20755 or EO213_RS23575 or (EO213_RS14900 and EO213_RS14905 and EO213_RS14910)

32. NADH dehydrogenase (menaquinone-8 & 0 protons)
   H+ + Menaquinone 8 + Nicotinamide adenine dinucleotide - reduced -> Menaquinol 8 + Nicotinamide adenine dinucleotide  (cytosol)
   Genes: wrbA

33. NADPH Quinone Reductase (Menaquinone-8)
   H+ + Menaquinone 8 + Nicotinamide adenine dinucleotide phosphate - reduced -> Menaquinol 8 + Nicotinamide adenine dinucleotide phosphate  (cytosol)
   Genes: wrbA